Methionine and cysteine metabolism in Prevotella multiformis DSM 16608
Subsystem of AGORA2 Prevotella multiformis DSM 16608, a genome-scale metabolic model of Prevotella multiformis DSM 16608, version 2.01. It holds 12 reactions and 10 genes.
Reactions are grouped by the subsystem they have in other AGORA2 strains.

1. S-adenosylhomocysteine nucleosidase reversible, EC 3.2.2.9
   S-Adenosyl-L-homocysteine + H2O <-> Adenine + S-Ribosyl-L-homocysteine  (cytoplasm)
   Genes: HMPREF9141_RS08345 and HMPREF9141_RS08345
   MetaNetX MNXR579

2. S-ribosylhomocysteine cleavage enzyme, EC 4.4.1.21
   S-Ribosyl-L-homocysteine -> 4,5-dihydroxy-2,3-pentanedione + L-homocysteine  (cytoplasm)
   Genes: HMPREF9141_RS08340
   MetaNetX MNXR4623

3. O-Acetyl-L-homoserine acetate-lyase, EC 2.5.1.49
   O-Acetyl-L-homoserine + Reduced thioredoxin + thiosulfate(2-) <-> Acetate + H+ + L-homocysteine + Sulfite + Oxidized thioredoxin  (cytoplasm)
   Genes: HMPREF9141_RS07890
   MetaNetX MNXR93985

4. cysteine synthase (Thiosulfate), EC 2.5.1.47
   O-Acetyl-L-serine + Reduced thioredoxin + thiosulfate(2-) <-> Acetate + L-cysteine + H+ + Sulfite + Oxidized thioredoxin  (cytoplasm)
   Genes: HMPREF9141_RS07885
   MetaNetX MNXR82091

5. L-methionine-S-oxide reductase, reversible, EC 1.8.4.13, 1.8.4.14
   L-Methionine Sulfoxide + Reduced thioredoxin <-> H2O + L-methionine + Oxidized thioredoxin  (cytoplasm)
   Genes: HMPREF9141_RS04885
   MetaNetX MNXR83306

6. Methionine Adenosyltransferase, EC 2.5.1.6
   ATP + H2O + L-methionine -> S-Adenosyl-L-methionine + phosphate + Diphosphate  (cytoplasm)
   Genes: HMPREF9141_RS06935
   Rhea 21083; KEGG R00177; MetaNetX MNXR101407

7. O-acetylhomoserine (thiol)-lyase, EC 2.5.1.49
   O-Acetyl-L-homoserine + Hydrogen sulfide -> Acetate + H+ + L-homocysteine  (cytoplasm)
   Genes: HMPREF9141_RS07890
   MetaNetX MNXR30666

8. homoserine O-succinyltransferase, EC 2.3.1.46
   L-homoserine + Succinyl-CoA -> CoA + O-Succinyl-L-homoserine  (cytoplasm)
   Genes: HMPREF9141_RS08835
   MetaNetX MNXR3051

9. O-succinylhomoserine lyase (H2S), irreversible, EC 4.2.99.9
   Hydrogen sulfide + O-Succinyl-L-homoserine -> H+ + L-homocysteine + Succinate  (cytoplasm)
   Genes: HMPREF9141_RS07890
   MetaNetX MNXR32404

10. Serine acetyltransferase (EC 2.3.1.30)
   Acetyl-CoA + L-serine -> O-Acetyl-L-serine + CoA  (cytoplasm)
   Genes: HMPREF9141_RS04995 or HMPREF9141_RS11650
   MetaNetX MNXR4808

11. cysteine synthase, EC 2.5.1.47
   O-Acetyl-L-serine + Hydrogen sulfide -> Acetate + L-cysteine + H+  (cytoplasm)
   Genes: HMPREF9141_RS07885
   MetaNetX MNXR30965

12. L-Serine Ammonia-Lyase Ec:4.3.1.17
   L-serine -> Ammonium + Pyruvate  (cytoplasm)
   Genes: HMPREF9141_RS10045 and HMPREF9141_RS10045
   MetaNetX MNXR84190

Genes: HMPREF9141_RS08345, HMPREF9141_RS07890, HMPREF9141_RS07885, HMPREF9141_RS08835, HMPREF9141_RS06935, HMPREF9141_RS04885, HMPREF9141_RS08340, HMPREF9141_RS04995, HMPREF9141_RS11650, HMPREF9141_RS10045